EMBL GEMs Pararhizobium polonicum F5 1: Phosphate and sulfur
Organism: Pararhizobium polonicum F5 1
8 reactions and 2 genes.
The model file names no subsystems; reactions are grouped by the subsystem or pathway that their identifiers have in BiGG, VMH, KEGG or MetaCyc, so a group may be only a fragment of its pathway.

reaction | equation | compartment | EC | gene rule | PMID
FDMO1: FMN dependent monooxygenase  ethanesulfonate | O2 + Ethanesulfonate + Flavin mononucleotide reduced → Acetaldehyde + FMN + H+ + H2O + Sulfite | cytosol | - | WP_068954754.1 | -
SULR_1: Sulfite reductase  NADPH2 | 4 H+ + 3 NADPH + Sulfite → 3 H2O + Hydrogen sulfide + 3 NADP+ | cytosol | 1.8.1.2 | WP_068954138.1 | -
FDMO_1: FmnRD dependent monooxygenase  methanesulfonate | Methanesulfonate + O2 + Flavin mononucleotide reduced → Formaldehyde + FMN + H+ + H2O + Sulfite | cytosol | - | WP_068954754.1 | -
FDMO2_1: FMN dependent monooxygenase  butanesulfonate | O2 + Butanesulfonate + Flavin mononucleotide reduced → Butanal + FMN + H+ + H2O + Sulfite | cytosol | - | WP_068954754.1 | -
FDMO3_1: FMN dependent monooxygenase  hexanesulfonate | O2 + Flavin mononucleotide reduced + Hexanesulfonate → FMN + H+ + H2O + Sulfite + Hexanal | cytosol | - | WP_068954754.1 | -
FDMO4_1: FMN dependent monooxygenase  taurine | O2 + Taurine + Flavin mononucleotide reduced → FMN + H+ + H2O + Sulfite + Aminoacetaldehyde | cytosol | - | WP_068954754.1 | -
FDMO5_1: FMN dependent monooxygenase  sulfoacetate | O2 + Flavin mononucleotide reduced + Sulfoacetate → FMN + Glyoxylate + H+ + H2O + Sulfite | cytosol | - | WP_068954754.1 | -
FDMO6_1: FMN dependent monooxygenase  isethionate | O2 + Flavin mononucleotide reduced + Isethionate → FMN + Glycolaldehyde + H+ + H2O + Sulfite | cytosol | - | WP_068954754.1 | -